Organism: Taphrina deformans PYCC 5710. Proteins placed by automatic annotation (unreviewed entries).

Sub-pathway: thiamine phosphate from 4-amino-2-methyl-5-diphosphomethylpyrimidine and 4-methyl-5-(2-phosphoethyl)-thiazole
Step 1 of 1: thiamine phosphate synthase (EC 2.5.1.3); hydroxyethylthiazole kinase (EC 2.7.1.50). Genes: TAPDE_001930 (R4X9B8)
  2-[(2R,5Z)-2-carboxy-4-methylthiazol-5(2H)-ylidene]ethyl phosphate + 4-amino-2-methyl-5-(diphosphooxymethyl)pyrimidine + 2 H(+) = thiamine phosphate + CO2 + diphosphate [RHEA:47844]
  2-(2-carboxy-4-methylthiazol-5-yl)ethyl phosphate + 4-amino-2-methyl-5-(diphosphooxymethyl)pyrimidine + 2 H(+) = thiamine phosphate + CO2 + diphosphate [RHEA:47848]
  4-methyl-5-(2-phosphooxyethyl)-thiazole + 4-amino-2-methyl-5-(diphosphooxymethyl)pyrimidine + H(+) = thiamine phosphate + diphosphate [RHEA:22328]
  5-(2-hydroxyethyl)-4-methylthiazole + ATP = 4-methyl-5-(2-phosphooxyethyl)-thiazole + ADP + H(+) [RHEA:24212]

Pathway: thiamine diphosphate biosynthesis (cofactor biosynthesis) in Taphrina deformans PYCC 5710.
